Thhalv10006792m.g targets
Eutrema salsugineum, PlantRegMap

Method: promoter motif matches that lie in conserved elements or pass the FunTFBS conservation filter

Targets with a functional binding site (FunTFBS) (5):
Thhalv10007049m.g, Thhalv10015155m.g, Thhalv10018593m.g, Thhalv10021826m.g, Thhalv10022214m.g

Targets with a motif in a conserved element (52):
Thhalv10000118m.g, Thhalv10000439m.g, Thhalv10000930m.g, Thhalv10001240m.g, Thhalv10001657m.g, Thhalv10001694m.g, Thhalv10002690m.g, Thhalv10003903m.g, Thhalv10004022m.g, Thhalv10004540m.g, Thhalv10004637m.g, Thhalv10005005m.g, Thhalv10005011m.g, Thhalv10005309m.g, Thhalv10005827m.g, Thhalv10006787m.g, Thhalv10009634m.g, Thhalv10010097m.g, Thhalv10010276m.g, Thhalv10011035m.g, Thhalv10011130m.g, Thhalv10013006m.g, Thhalv10013415m.g, Thhalv10013675m.g, Thhalv10013765m.g,
Thhalv10014150m.g, Thhalv10014152m.g, Thhalv10015292m.g, Thhalv10016426m.g, Thhalv10017799m.g, Thhalv10018535m.g, Thhalv10019377m.g, Thhalv10019554m.g, Thhalv10019571m.g, Thhalv10020102m.g, Thhalv10020836m.g, Thhalv10021018m.g, Thhalv10021225m.g, Thhalv10021374m.g, Thhalv10021481m.g, Thhalv10021521m.g, Thhalv10022040m.g, Thhalv10022203m.g, Thhalv10022662m.g, Thhalv10022724m.g, Thhalv10025672m.g, Thhalv10026536m.g, Thhalv10026583m.g, Thhalv10026865m.g, Thhalv10026881m.g,
Thhalv10028360m.g, Thhalv10028924m.g
